Oxidative phosphorylation in Myotis brandtii

Class: Energy metabolism. Proteins placed by automatic annotation (unreviewed entries).

Member: cytochrome-c oxidase (EC 7.1.1.9). Genes: COI (D2XZY0), COX1 (A0A0M3R839)
  4 Fe(II)-[cytochrome c] + O2 + 8 H(+)(in) = 4 Fe(III)-[cytochrome c] + 2 H2O + 4 H(+)(out) [RHEA:11436]
Member: N-terminal L-serine N(alpha)-acetyltransferase NatD (EC 2.3.1.257). Genes: D623_10030642 (S7MQC1)
  N-terminal L-seryl-[histone H4] + acetyl-CoA = N-terminal N(alpha)-acetyl-L-seryl-[histone H4] + CoA + H(+) [RHEA:50596]
  N-terminal L-seryl-[histone H2A] + acetyl-CoA = N-terminal N(alpha)-acetyl-L-seryl-[histone H2A] + CoA + H(+) [RHEA:50600]
Other members. Genes: D623_10018294 (S7MDZ0), D623_10021255 (S7ME84), D623_10035316 (S7MMF8), D623_10011347 (S7NB51), D623_10032143 (S7NEZ6), D623_10023773 (S7NFH7), D623_10017751 (S7NLS2), D623_10002749 (S7PBC0), D623_10028313 (S7PHE9)
